Organism: Halomicronema hongdechloris C2206. Proteins placed by automatic annotation (unreviewed entries).

Member: glucosamine-1-phosphate N-acetyltransferase (EC 2.3.1.157); UDP-N-acetylglucosamine diphosphorylase (EC 2.7.7.23). Genes: glmU_3 (XM38_030760, A0A1Z3HPD4)
  alpha-D-glucosamine 1-phosphate + acetyl-CoA = N-acetyl-alpha-D-glucosamine 1-phosphate + CoA + H(+) [RHEA:13725]
  N-acetyl-alpha-D-glucosamine 1-phosphate + UTP + H(+) = UDP-N-acetyl-alpha-D-glucosamine + diphosphate [RHEA:13509]
Member: UDP-3-O-(3-hydroxymyristoyl)glucosamine N-acyltransferase (EC 2.3.1.191). Genes: lpxD (XM38_031510, A0A1Z3HPV3)
  a UDP-3-O-[(3R)-3-hydroxyacyl]-alpha-D-glucosamine + a (3R)-hydroxyacyl-[ACP] = a UDP-2-N,3-O-bis[(3R)-3-hydroxyacyl]-alpha-D-glucosamine + holo-[ACP] + H(+) [RHEA:53836]

Pathway: LPS lipid A biosynthesis (bacterial outer membrane biogenesis) in Halomicronema hongdechloris C2206.
